5-phospho-alpha-D-ribose 1-diphosphate biosynthesis in Rodentibacter heidelbergensis

Class: Metabolic intermediate biosynthesis. Proteins placed by automatic annotation (unreviewed entries).

Sub-pathway: 5-phospho-alpha-D-ribose 1-diphosphate from D-ribose 5-phosphate (route I)
Step 1 of 1: ribose-phosphate diphosphokinase (EC 2.7.6.1). Genes: prs (BKK48_05630, A0A1V3I8Q2)
  D-ribose 5-phosphate + ATP = 5-phospho-alpha-D-ribose 1-diphosphate + AMP + H(+) [RHEA:15609]
